Steroid degradation - Corallococcus exiguus
KEGG pathway cexi00984
Organism: Corallococcus exiguus (Prokaryotes > Bacteria > Myxococcota > Corallococcus)
Projected from a reference pathway through KEGG orthologs, so not all of it need apply to this organism.
Class: Metabolism > Xenobiotics biodegradation and metabolism

[Reactions]
  Cholesterol => Cholest-4-en-3-one. Cholesterol + Oxygen <=> Cholest-4-en-3-one + Hydrogen peroxide (R01459, EC 1.1.3.6). Catalysed by cholesterol oxidase: ACN6A2_05335, ACN6A2_09680, ACN6A2_29510, ACN6A2_29515, ACN6A2_39190.
  3-[(3aS,4S,5R,7aS)-5-Hydroxy-7a-methyl-1-oxooctahydro-1H-inden-4-yl]-3-oxopropanoyl-CoA => Acetyl-CoA + (3aS,4S,5R,7aS)-5-Hydroxy-7a-methyl-1-oxooctahydro-1H-indene-4-carboxyl-CoA. 3-[(3aS,4S,5R,7aS)-5-Hydroxy-7a-methyl-1-oxooctahydro-1H-inden-4-yl]-3-oxopropanoyl-CoA + CoA <=> (3aS,4S,5R,7aS)-5-Hydroxy-7a-methyl-1-oxooctahydro-1H-indene-4-carboxyl-CoA + Acetyl-CoA (R13479, EC 2.3.1.16). Catalysed by acetyl-CoA acyltransferase: ACN6A2_05155, fadI (ACN6A2_06060).
  9-Carboxy-6-methyl-3,7-dioxononanoyl-CoA => Acetyl-CoA + 7-Carboxy-4-methyl-5-oxoheptanoyl-CoA. 9-Carboxy-6-methyl-3,7-dioxononanoyl-CoA + CoA <=> 7-Carboxy-4-methyl-5-oxoheptanoyl-CoA + Acetyl-CoA (R13483, EC 2.3.1.16). Catalysed by acetyl-CoA acyltransferase: ACN6A2_05155, fadI.
  (25R)-3-Oxocholest-4-en-26-oyl-CoA <=> (25S)-3-Oxocholest-4-en-26-oyl-CoA (R13462, EC 5.1.99.4). Catalysed by alpha-methylacyl-CoA racemase: ACN6A2_32945.
  Testosterone => Androstenedione. Testosterone + NAD+ <=> Androstenedione + NADH + H+ (R01836, EC 1.1.1.51). Catalysed by 3(or 17)beta-hydroxysteroid dehydrogenase: ACN6A2_13600.
  Testosterone => Androstenedione. Testosterone + NADP+ <=> Androstenedione + NADPH + H+ (R01838, EC 1.1.1.51). Catalysed by 3(or 17)beta-hydroxysteroid dehydrogenase: ACN6A2_13600.
  Epiandrosterone => 5alpha-Androstane-3,17-dione. Epiandrosterone + NAD+ <=> 5alpha-Androstane-3,17-dione + NADH + H+ (R09956, EC 1.1.1.51). Catalysed by 3(or 17)beta-hydroxysteroid dehydrogenase: ACN6A2_13600.
  Dehydroepiandrosterone => 5-Androstene-3,17-dione. Dehydroepiandrosterone + NAD+ <=> 5-Androstene-3,17-dione + NADH + H+ (R09957, EC 1.1.1.51). Catalysed by 3(or 17)beta-hydroxysteroid dehydrogenase: ACN6A2_13600.
  3,24-Dioxocholest-4-en-26-oyl-CoA => Propanoyl-CoA + 3-Oxochol-4-en-24-oyl-CoA. 3,24-Dioxocholest-4-en-26-oyl-CoA + CoA <=> 3-Oxochol-4-en-24-oyl-CoA + Propanoyl-CoA (R13467, EC 2.3.1.16). Catalysed by acetyl-CoA acyltransferase: ACN6A2_05155, fadI.
  3,22-Dioxochol-4-en-24-oyl-CoA => Acetyl-CoA + 3-Oxopregnene-20-carboxyl-CoA. 3,22-Dioxochol-4-en-24-oyl-CoA + CoA <=> 3-Oxopregnene-20-carboxyl-CoA + Acetyl-CoA (R13471, EC 2.3.1.16). Catalysed by acetyl-CoA acyltransferase: ACN6A2_05155, fadI.
